Amino sugar and nucleotide sugar metabolism - Typha angustifolia (narrow-leaf cattail)
KEGG pathway tang00520
Organism: Typha angustifolia (narrow-leaf cattail) (Eukaryotes > Plants > Monocots > Cattail family)
Genes are placed on KEGG's reference pathway by orthology. The organism may not use every step.
Only part of this genome's gene assignments is listed here.
Class: Metabolism > Glycan biosynthesis and metabolism

UDP-GlcNAc biosynthesis, eukaryotes, Fru-6P => UDP-GlcNAc (module M00892, complete in this genome):
1. D-Fructose 6-phosphate => D-Glucosamine 6-phosphate. Reaction R00768.
2. D-Glucosamine 6-phosphate => N-Acetyl-D-glucosamine 6-phosphate. Acetyl-CoA + D-Glucosamine 6-phosphate <=> CoA + N-Acetyl-D-glucosamine 6-phosphate (R02058, EC 2.3.1.4). Catalysed by glucosamine-phosphate N-acetyltransferase: 140779862.
3. N-Acetyl-D-glucosamine 6-phosphate <=> N-Acetyl-alpha-D-glucosamine 1-phosphate (R08193, EC 5.4.2.3). Catalysed by phosphoacetylglucosamine mutase: 140767866.
4. N-Acetyl-alpha-D-glucosamine 1-phosphate => UDP-N-acetyl-alpha-D-glucosamine. UTP + N-Acetyl-alpha-D-glucosamine 1-phosphate <=> Diphosphate + UDP-N-acetyl-alpha-D-glucosamine (R00416, EC 2.7.7.23). Catalysed by UDP-N-acetylglucosamine/UDP-N-acetylgalactosamine diphosphorylase: 140767318.

UDP-GlcA biosynthesis, myo-inositol => GlcA => UDP-GlcA (module M00994, complete in this genome):
1. myo-Inositol => D-Glucuronate. Reaction R01184.
2. D-Glucuronate => D-Glucuronate 1-phosphate. ATP + D-Glucuronate <=> ADP + D-Glucuronate 1-phosphate (R01476, EC 2.7.1.43). Catalysed by glucuronokinase: 140761334.
3. D-Glucuronate 1-phosphate <=> UDP-glucuronate. UTP + D-Glucuronate 1-phosphate <=> Diphosphate + UDP-glucuronate (R01381, EC 2.7.7.64). Catalysed by UDP-sugar pyrophosphorylase: 140778827.

GDP-L-Fuc biosynthesis, L-Fuc => GDP-L-Fuc (module M01001, complete in this genome):
1. L-Fucose => L-Fucose 1-phosphate. ATP + L-Fucose <=> ADP + L-Fucose 1-phosphate (R03161, EC 2.7.1.52). Catalysed by fucokinase / fucose-1-phosphate guanylyltransferase: 140763517.
2. L-Fucose 1-phosphate <=> GDP-L-fucose. GTP + L-Fucose 1-phosphate <=> Diphosphate + GDP-L-fucose (R01951, EC 2.7.7.30). Catalysed by fucokinase / fucose-1-phosphate guanylyltransferase: 140763517.

Further reactions:
  N-Acetyl-alpha-D-galactosamine 1-phosphate <=> UDP-N-acetyl-D-galactosamine. UTP + N-Acetyl-alpha-D-galactosamine 1-phosphate <=> Diphosphate + UDP-N-acetyl-D-galactosamine (R10183, EC 2.7.7.83). Catalysed by UDP-N-acetylglucosamine/UDP-N-acetylgalactosamine diphosphorylase: 140767318.
  D-Glucose 1-phosphate <=> UDP-glucose. UTP + D-Glucose 1-phosphate <=> Diphosphate + UDP-glucose (R00289, EC 2.7.7.64, 2.7.7.9). Catalysed by UTP--glucose-1-phosphate uridylyltransferase: 140774115; UDP-sugar pyrophosphorylase: 140778827.
  UDP-glucuronate => UDP-D-xylose. UDP-glucuronate <=> UDP-D-xylose + CO2 (R01384, EC 4.1.1.35). Catalysed by UDP-glucuronate decarboxylase: 140760832, 140764610, 140764929, 140775862; UDP-apiose/xylose synthase: 140764907.
  D-Fructose 6-phosphate <=> D-Mannose 6-phosphate. D-Mannose 6-phosphate <=> D-Fructose 6-phosphate (R00772, EC 5.3.1.8). Catalysed by mannose-6-phosphate isomerase: 140768703.
  alpha-D-Galactose 1-phosphate <=> UDP-alpha-D-galactose. UDP-glucose + alpha-D-Galactose 1-phosphate <=> D-Glucose 1-phosphate + UDP-alpha-D-galactose (R00955, EC 2.7.7.12). Catalysed by UDPglucose--hexose-1-phosphate uridylyltransferase: 140758918.
  beta-L-Arabinose 1-phosphate <=> UDP-L-arabinose. UTP + beta-L-Arabinose 1-phosphate <=> Diphosphate + UDP-L-arabinose (R03077, EC 2.7.7.64). Catalysed by UDP-sugar pyrophosphorylase: 140778827.
  UDP-glucuronate <=> UDP-D-galacturonate (R01385, EC 5.1.3.6). Catalysed by UDP-glucuronate 4-epimerase: 140760005, 140777184.
  UDP-glucose <=> UDP-alpha-D-galactose (R00291, EC 5.1.3.2). Catalysed by UDP-glucose 4-epimerase: 140779708.
  UDP-glucose => UDP-6-sulfoquinovose. UDP-glucose + Sulfite <=> UDP-6-sulfoquinovose + H2O (R05775, EC 3.13.1.1). Catalysed by UDP-sulfoquinovose synthase: 140775884.
  UDP-glucuronate => UDP-apiose. UDP-glucuronate <=> UDP-apiose + CO2 (R01386). Catalysed by UDP-apiose/xylose synthase: 140764907.
  UDP-D-xylose => 1,4-beta-D-Xylan. UDP-D-xylose + 1,4-beta-D-Xylan <=> UDP + 1,4-beta-D-Xylan (R03928, EC 2.4.2.24). Catalysed by 1,4-beta-D-xylan synthase: 140776804.
  1,4-beta-D-Xylan => D-Xylose. D-Xylose + 1,4-beta-D-Xylan <=> 1,4-beta-D-Xylan + H2O (R01433, EC 3.2.1.37). Catalysed by xylan 1,4-beta-xylosidase: 140777776.
  GDP-mannose <=> GDP-L-galactose (R00889, EC 5.1.3.18). Catalysed by GDP-D-mannose 3', 5'-epimerase: 140772900.
  GDP-mannose <=> GDP-L-gulose (R07672, EC 5.1.3.18). Catalysed by GDP-D-mannose 3', 5'-epimerase: 140772900.
  alpha-D-Galactose 1-phosphate <=> UDP-alpha-D-galactose. UTP + alpha-D-Galactose 1-phosphate <=> Diphosphate + UDP-alpha-D-galactose (R00502, EC 2.7.7.64). Catalysed by UDP-sugar pyrophosphorylase: 140778827.
  1-Phospho-alpha-D-galacturonate => D-Galacturonate. ATP + D-Galacturonate <=> ADP + 1-Phospho-alpha-D-galacturonate (R01980, EC 2.7.1.44). Catalysed by galacturonokinase: 140771721.
  UDP-D-galacturonate => Pectin. n UDP-D-galacturonate <=> n UDP + Pectin (R05191, EC 2.4.1.43). Catalysed by alpha-1,4-galacturonosyltransferase: 140761599, 140761682, 140763317, 140765997, 140767466, 140774301, 140777186, 140777412, 140778847.
  D-Fructose => D-Fructose 6-phosphate. ATP + D-Fructose <=> ADP + D-Fructose 6-phosphate (R00760, EC 2.7.1.4). Catalysed by fructokinase: 140759893, 140765609.
  alpha-D-Xylose 1-phosphate <=> UDP-D-xylose. UTP + alpha-D-Xylose 1-phosphate <=> Diphosphate + UDP-D-xylose (R01471, EC 2.7.7.64). Catalysed by UDP-sugar pyrophosphorylase: 140778827.
  N-Acetyl-D-galactosamine => N-Acetyl-alpha-D-galactosamine 1-phosphate. N-Acetyl-D-galactosamine + ATP <=> N-Acetyl-alpha-D-galactosamine 1-phosphate + ADP (R08967, EC 2.7.1.157). Catalysed by N-acetylgalactosamine kinase: 140761145.

Modules complete in this genome:
  UDP-Glc biosynthesis, Glc => UDP-Glc (M00549)
  UDP-GlcNAc biosynthesis, eukaryotes, Fru-6P => UDP-GlcNAc (M00892)
  UDP-L-Ara biosynthesis, L-Ala => UDP-L-Ala (M00998)
  UDP-Xyl/L-Ara biosynthesis, UDP-Glc => UDP-Xyl => UDP-L-Ala (M00997)
  UDP-GlcA/GalA biosynthesis, UDP-Glc => UDP-GlcA => UDP-GalA (M00999)
  UDP-GlcA biosynthesis, myo-inositol => GlcA => UDP-GlcA (M00994)
  UDP-GlcNAc biosynthesis, GlcNAc => UDP-GlcNAc (M01003)
  GDP-L-Fuc biosynthesis, L-Fuc => GDP-L-Fuc (M01001)
  GDP-Man biosynthesis, Fru-6P => GDP-Man (M01000)
